# Pentose and glucuronate interconversions - Streptomyces tubercidicus
KEGG pathway stud00040
Organism: Streptomyces tubercidicus (Prokaryotes > Bacteria > Actinomycetota > Streptomyces)
Projected from a reference pathway through KEGG orthologs, so not all of it need apply to this organism.
Class: Metabolism > Carbohydrate metabolism

Reactions
  UDP-glucose <=> UDP-glucuronate. UDP-glucose + H2O + 2 NAD+ <=> UDP-glucuronate + 2 NADH + 2 H+ (R00286, EC 1.1.1.22). Catalysed by UDPglucose 6-dehydrogenase: STRTU_004347, STRTU_004666.
  Xylitol <=> D-Xylulose. Xylitol + NAD+ <=> D-Xylulose + NADH + H+ (R01896, EC 1.1.1.14). Catalysed by L-iditol 2-dehydrogenase: STRTU_000704, STRTU_006992.
  D-Xylulose <=> D-Xylulose 5-phosphate. ATP + D-Xylulose <=> ADP + D-Xylulose 5-phosphate (R01639, EC 2.7.1.17). Catalysed by xylulokinase: xylB (STRTU_000873), STRTU_004893.
  D-Glucose 1-phosphate => UDP-glucose. UTP + D-Glucose 1-phosphate <=> Diphosphate + UDP-glucose (R00289, EC 2.7.7.9). Catalysed by UTP--glucose-1-phosphate uridylyltransferase: galU (STRTU_004181).
  D-Xylose <=> D-Xylulose (R01432, EC 5.3.1.5). Catalysed by xylose isomerase: xylA (STRTU_000872).
  D-Ribulose 5-phosphate <=> D-Xylulose 5-phosphate (R01529, EC 5.1.3.1). Catalysed by ribulose-phosphate 3-epimerase: rpe (STRTU_005969).
  D-Ribulose 1-phosphate <=> Glycerone phosphate + Glycolaldehyde (R12696, EC 4.1.2.17). Catalysed by L-fuculose-phosphate aldolase: STRTU_005533.
